Fatty acid beta-oxidation in Pigmentiphaga humi

Class: Lipid metabolism. Proteins placed by automatic annotation (unreviewed entries).

Member: long-chain-acyl-CoA dehydrogenase (EC 1.3.8.8); medium-chain acyl-CoA dehydrogenase (EC 1.3.8.7). Genes: fadE (PIGHUM_01163, A0A3P4AYH9)
  a long-chain 2,3-saturated fatty acyl-CoA + oxidized [electron-transfer flavoprotein] + H(+) = a long-chain (2E)-enoyl-CoA + reduced [electron-transfer flavoprotein] [RHEA:17721]
  a medium-chain 2,3-saturated fatty acyl-CoA + oxidized [electron-transfer flavoprotein] + H(+) = a medium-chain (2E)-enoyl-CoA + reduced [electron-transfer flavoprotein] [RHEA:14477]
Member: 3-hydroxyacyl-CoA dehydrogenase (EC 1.1.1.35). Genes: fadN (PIGHUM_02067, A0A3P4B2S3)
  a (3S)-3-hydroxyacyl-CoA + NAD(+) = a 3-oxoacyl-CoA + NADH + H(+) [RHEA:22432]
